# Predicted complex CYCS-PLGRKT
Organism: Homo sapiens
Complex Portal accession: CPX-15544

Components:
CYCS (Cytochrome c, UniProt P99999)
PLGRKT (Plasminogen receptor (KT), UniProt Q9HBL7)

hu.MAP: huMAP3_05829.1
Evidence: machine learning method evidence used in automatic assertion (ECO:0008004)